A KEGG organism pathway
Organism: Streptococcus suis D12 (serotype 9) (Prokaryotes > Bacteria > Bacilli > Streptococcus)
Derived from the reference map by orthology, which does not show that the pathway is active here.

[Reactions]
Acrylamide => Acrylic acid. Acrylic acid + Ammonia <=> Acrylamide + H2O (R05551, EC 3.5.1.4). Catalysed by amidase: SSUD12_0288.
3-Vinylcatechol => 2-Hydroxy-6-oxoocta-2,4,7-trienoate. 3-Vinylcatechol + Oxygen <=> 2-Hydroxy-6-oxoocta-2,4,7-trienoate (R05404, EC 1.13.11.2). Catalysed by catechol 2,3-dioxygenase: SSUD12_1639.
2-Phenylacetamide => Phenylacetic acid. 2-Phenylacetamide + H2O <=> Phenylacetic acid + Ammonia (R02540, EC 3.5.1.4). Catalysed by amidase: SSUD12_0288.

[Compounds on the reference map, across all species]
Fumarate; Acetoacetate; (S)-Lactate; Acrylic acid; Homogentisate; 2-Hydroxy-2,4-pentadienoate; Phenylacetaldehyde; Lactoyl-CoA; Propenoyl-CoA; 4-Maleylacetoacetate; 4-Fumarylacetoacetate; Acrylamide; Acrylonitrile; 2-Phenylacetamide; 3-Hydroxyphenylacetate; 2-Hydroxyphenylacetate; Styrene; Styrene-cis-2,3-dihydrodiol; 3-Vinylcatechol; Phenylacetic acid; 2-Hydroxy-6-oxoocta-2,4,7-trienoate; Phenylacetonitrile; (Z)-Phenylacetaldehyde oxime; (S)-2-Phenyloxirane

The pathway described above: Styrene degradation - Streptococcus suis D12 (serotype 9)
KEGG pathway ssk00643
Class: Metabolism > Xenobiotics biodegradation and metabolism

[Related pathways]
Citrate cycle (TCA cycle); Phenylalanine metabolism; Benzoate degradation; Pyruvate metabolism; Propanoate metabolism
